L-alanine degradation via dehydrogenase pathway in Edaphobacillus lindanitolerans

Class: Amino-acid degradation. Proteins placed by automatic annotation (unreviewed entries).

Sub-pathway: NH(3) and pyruvate from L-alanine
Step 1 of 1: alanine dehydrogenase (EC 1.4.1.1). Genes: SAMN05428946_1154 (A0A1U7PIR2), SAMN05428946_1794 (A0A1U7PR01)
  L-alanine + NAD(+) + H2O = pyruvate + NH4(+) + NADH + H(+) [RHEA:18405]
